IMP biosynthesis via de novo pathway in Macrococcoides canis

Class: Purine metabolism. Proteins placed by automatic annotation (unreviewed entries).

Sub-pathway: IMP from 5-formamido-1-(5-phospho-D-ribosyl)imidazole-4-carboxamide
Step 1 of 1: IMP cyclohydrolase (EC 3.5.4.10); phosphoribosylaminoimidazolecarboxamide formyltransferase (EC 2.1.2.3). Genes: purH (MCCS_09140, A0A1W7AAC9)
  IMP + H2O = 5-formamido-1-(5-phospho-D-ribosyl)imidazole-4-carboxamide [RHEA:18445]
  (6R)-10-formyltetrahydrofolate + 5-amino-1-(5-phospho-beta-D-ribosyl)imidazole-4-carboxamide = 5-formamido-1-(5-phospho-D-ribosyl)imidazole-4-carboxamide + (6S)-5,6,7,8-tetrahydrofolate [RHEA:22192]

Sub-pathway: N(1)-(5-phospho-D-ribosyl)glycinamide from 5-phospho-alpha-D-ribose 1-diphosphate
Step 1 of 2: amidophosphoribosyltransferase (EC 2.4.2.14). Genes: purF (MCCS_09110, A0A1W7AAH0)
  5-phospho-beta-D-ribosylamine + L-glutamate + diphosphate = 5-phospho-alpha-D-ribose 1-diphosphate + L-glutamine + H2O [RHEA:14905]
Step 2 of 2: phosphoribosylamine--glycine ligase (EC 6.3.4.13). Genes: purD (MCCS_09150, A0A1W7AAC4)
  5-phospho-beta-D-ribosylamine + glycine + ATP = N(1)-(5-phospho-beta-D-ribosyl)glycinamide + ADP + phosphate + H(+) [RHEA:17453]

Sub-pathway: N(2)-formyl-N(1)-(5-phospho-D-ribosyl)glycinamide from N(1)-(5-phospho-D-ribosyl)glycinamide (10-formyl THF route)
Step 1 of 1: phosphoribosylglycinamide formyltransferase 1 (EC 2.1.2.2). Genes: purN (MCCS_09130, A0A1W7ABS4)
  N(1)-(5-phospho-beta-D-ribosyl)glycinamide + (6R)-10-formyltetrahydrofolate = N(2)-formyl-N(1)-(5-phospho-beta-D-ribosyl)glycinamide + (6S)-5,6,7,8-tetrahydrofolate + H(+) [RHEA:15053]

Sub-pathway: 5-amino-1-(5-phospho-D-ribosyl)imidazole from N(2)-formyl-N(1)-(5-phospho-D-ribosyl)glycinamide
Step 1 of 2: phosphoribosylformylglycinamidine synthase (EC 6.3.5.3). Genes: purS (MCCS_09080, A0A1W7AA91), purL (MCCS_09100, A0A1W7AAA7)
  N(2)-formyl-N(1)-(5-phospho-beta-D-ribosyl)glycinamide + L-glutamine + ATP + H2O = 2-formamido-N(1)-(5-O-phospho-beta-D-ribosyl)acetamidine + L-glutamate + ADP + phosphate + H(+) [RHEA:17129]
Step 1 of 2: phosphoribosylformylglycinamidine synthase (EC 6.3.5.3); glutaminase (EC 3.5.1.2). Genes: purQ (MCCS_09090, A0A1W7AAX5)
  N(2)-formyl-N(1)-(5-phospho-beta-D-ribosyl)glycinamide + L-glutamine + ATP + H2O = 2-formamido-N(1)-(5-O-phospho-beta-D-ribosyl)acetamidine + L-glutamate + ADP + phosphate + H(+) [RHEA:17129]
  L-glutamine + H2O = L-glutamate + NH4(+) [RHEA:15889]
Step 2 of 2: phosphoribosylformylglycinamidine cyclo-ligase (EC 6.3.3.1). Genes: purM (MCCS_09120, A0A1W7AAB9)
  2-formamido-N(1)-(5-O-phospho-beta-D-ribosyl)acetamidine + ATP = 5-amino-1-(5-phospho-beta-D-ribosyl)imidazole + ADP + phosphate + H(+) [RHEA:23032]

Sub-pathway: 5-amino-1-(5-phospho-D-ribosyl)imidazole-4-carboxylate from 5-amino-1-(5-phospho-D-ribosyl)imidazole (N5-CAIR route)
Step 1 of 2: 5-(carboxyamino)imidazole ribonucleotide synthase (EC 6.3.4.18). Genes: purK (MCCS_09060, A0A1W7AA85)
  5-amino-1-(5-phospho-beta-D-ribosyl)imidazole + hydrogencarbonate + ATP = 5-carboxyamino-1-(5-phospho-D-ribosyl)imidazole + ADP + phosphate + 2 H(+) [RHEA:19317]
Step 2 of 2: 5-(carboxyamino)imidazole ribonucleotide mutase (EC 5.4.99.18). Genes: purE (MCCS_09050, A0A1W7AAB4)
  5-carboxyamino-1-(5-phospho-D-ribosyl)imidazole + H(+) = 5-amino-1-(5-phospho-D-ribosyl)imidazole-4-carboxylate [RHEA:13193]

Sub-pathway: 5-amino-1-(5-phospho-D-ribosyl)imidazole-4-carboxamide from 5-amino-1-(5-phospho-D-ribosyl)imidazole-4-carboxylate
Step 1 of 2: phosphoribosylaminoimidazolesuccinocarboxamide synthase (EC 6.3.2.6). Genes: purC (MCCS_09070, A0A1W7AAK5)
  5-amino-1-(5-phospho-D-ribosyl)imidazole-4-carboxylate + L-aspartate + ATP = (2S)-2-[5-amino-1-(5-phospho-beta-D-ribosyl)imidazole-4-carboxamido]succinate + ADP + phosphate + 2 H(+) [RHEA:22628]
Step 2 of 2: adenylosuccinate lyase (EC 4.3.2.2). Genes: purB (MCCS_21040, A0A1W7ADJ6)
  N(6)-(1,2-dicarboxyethyl)-AMP = fumarate + AMP [RHEA:16853]
  (2S)-2-[5-amino-1-(5-phospho-beta-D-ribosyl)imidazole-4-carboxamido]succinate = 5-amino-1-(5-phospho-beta-D-ribosyl)imidazole-4-carboxamide + fumarate [RHEA:23920]
